# Biosynthesis of unsaturated fatty acids - Saccharomyces eubayanus
KEGG pathway seub01040
Organism: Saccharomyces eubayanus (Eukaryotes > Fungi > Ascomycetes > Saccharomycetes)
Genes are placed on KEGG's reference pathway by orthology. The organism may not use every step.
Class: Metabolism > Lipid metabolism

[beta-Oxidation, peroxisome, VLCFA (module M00861, partly present)]
1. (6Z,9Z,12Z,15Z,18Z,21Z)-Tetracosahexaenoyl-CoA => (2E,6Z,9Z,12Z,15Z,18Z,21Z)-Tetracosaheptaenoyl-CoA. (6Z,9Z,12Z,15Z,18Z,21Z)-Tetracosahexaenoyl-CoA + Oxygen <=> (2E,6Z,9Z,12Z,15Z,18Z,21Z)-Tetracosaheptaenoyl-CoA + Hydrogen peroxide (R07934, EC 1.3.3.6). Catalysed by acyl-CoA oxidase: DI49_1773.
2. (2E,6Z,9Z,12Z,15Z,18Z,21Z)-Tetracosaheptaenoyl-CoA => (3R,6Z,9Z,12Z,15Z,18Z,21Z)-3-Hydroxytetracosahexaenoyl-CoA. Reaction R07935. No gene is listed for this step.
3. (3R,6Z,9Z,12Z,15Z,18Z,21Z)-3-Hydroxytetracosahexaenoyl-CoA => (6Z,9Z,12Z,15Z,18Z,21Z)-3-Oxotetracosahexaenoyl-CoA. Reaction R07936. No gene is listed for this step.
4. (6Z,9Z,12Z,15Z,18Z,21Z)-3-Oxotetracosahexaenoyl-CoA => (4Z,7Z,10Z,13Z,16Z,19Z)-Docosahexaenoyl-CoA. (4Z,7Z,10Z,13Z,16Z,19Z)-Docosahexaenoyl-CoA + Acetyl-CoA <=> CoA + (6Z,9Z,12Z,15Z,18Z,21Z)-3-Oxotetracosahexaenoyl-CoA (R07937, EC 2.3.1.16). Catalysed by acetyl-CoA acyltransferase 1: DI49_2626.
5. New starting compound: (6Z,9Z,12Z,15Z,18Z)-Tetracosapentaenoyl-CoA => (2E,6Z,9Z,12Z,15Z,18Z)-Tetracosahexaenoyl-CoA. (6Z,9Z,12Z,15Z,18Z)-Tetracosapentaenoyl-CoA + Oxygen <=> (2E,6Z,9Z,12Z,15Z,18Z)-Tetracosahexaenoyl-CoA + Hydrogen peroxide (R07950, EC 1.3.3.6). Catalysed by acyl-CoA oxidase: DI49_1773.
6. (2E,6Z,9Z,12Z,15Z,18Z)-Tetracosahexaenoyl-CoA => (3R,6Z,9Z,12Z,15Z,18Z)-3-Hydroxytetracosapentaenoyl-CoA. Reaction R07951. No gene is listed for this step.
7. (3R,6Z,9Z,12Z,15Z,18Z)-3-Hydroxytetracosapentaenoyl-CoA => (6Z,9Z,12Z,15Z,18Z)-3-Oxotetracosapentaenoyl-CoA. Reaction R07952. No gene is listed for this step.
8. (6Z,9Z,12Z,15Z,18Z)-3-Oxotetracosapentaenoyl-CoA => (4Z,7Z,10Z,13Z,16Z)-Docosapentaenoyl-CoA. (4Z,7Z,10Z,13Z,16Z)-Docosapentaenoyl-CoA + Acetyl-CoA <=> CoA + (6Z,9Z,12Z,15Z,18Z)-3-Oxotetracosapentaenoyl-CoA (R07953, EC 2.3.1.16). Catalysed by acetyl-CoA acyltransferase 1: DI49_2626.

[Further reactions]
  (4Z,7Z,10Z,13Z,16Z,19Z)-Docosahexaenoyl-CoA => (4Z,7Z,10Z,13Z,16Z,19Z)-Docosahexaenoic acid. (4Z,7Z,10Z,13Z,16Z,19Z)-Docosahexaenoyl-CoA + H2O <=> CoA + (4Z,7Z,10Z,13Z,16Z,19Z)-Docosahexaenoic acid (R08180, EC 3.1.2.2). Catalysed by acyl-coenzyme A thioesterase 1/2/4: DI49_3034.
  Palmitoyl-CoA => Hexadecanoic acid. Palmitoyl-CoA + H2O <=> CoA + Hexadecanoic acid (R01274, EC 3.1.2.2). Catalysed by acyl-coenzyme A thioesterase 1/2/4: DI49_3034.
  Palmitoyl-CoA => 3-Oxostearoyl-CoA + CO2 + CoA. Malonyl-CoA + Palmitoyl-CoA <=> 3-Oxostearoyl-CoA + CoA + CO2 (R07758, EC 2.3.1.199). Catalysed by fatty acid elongase 2: DI49_2836, DI49_0786; fatty acid elongase 3: DI49_3872.
  3-Oxostearoyl-CoA + NADPH + H+ => NADP+ + 3-Hydroxyoctadecanoyl-CoA. 3-Oxostearoyl-CoA + NADPH + H+ <=> 3-Hydroxyoctadecanoyl-CoA + NADP+ (R07759, EC 1.1.1.330). Catalysed by 17beta-estradiol 17-dehydrogenase / very-long-chain 3-oxoacyl-CoA reductase: DI49_1186.
  3-Hydroxyoctadecanoyl-CoA => (2E)-Octadecenoyl-CoA. 3-Hydroxyoctadecanoyl-CoA <=> (2E)-Octadecenoyl-CoA + H2O (R07760, EC 4.2.1.134). Catalysed by very-long-chain (3R)-3-hydroxyacyl-CoA dehydratase: DI49_2923.
  NADPH + H+ + (2E)-Octadecenoyl-CoA => Stearoyl-CoA. (2E)-Octadecenoyl-CoA + NADPH + H+ <=> Stearoyl-CoA + NADP+ (R07761, EC 1.3.1.93). Catalysed by very-long-chain enoyl-CoA reductase: DI49_1039.
  Stearoyl-CoA => Oleoyl-CoA. Stearoyl-CoA + 2 Ferrocytochrome b5 + Oxygen + 2 H+ <=> Oleoyl-CoA + 2 Ferricytochrome b5 + 2 H2O (R02222, EC 1.14.19.1). Catalysed by stearoyl-CoA desaturase (Delta-9 desaturase): DI49_1913.
  Oleoyl-CoA => (9Z)-Octadecenoic acid. Oleoyl-CoA + H2O <=> CoA + (9Z)-Octadecenoic acid (R08176, EC 3.1.2.2). Catalysed by acyl-coenzyme A thioesterase 1/2/4: DI49_3034.
  gamma-Linolenoyl-CoA => (6Z,9Z,12Z)-Octadecatrienoic acid. gamma-Linolenoyl-CoA + H2O <=> CoA + (6Z,9Z,12Z)-Octadecatrienoic acid (R08181, EC 3.1.2.2). Catalysed by acyl-coenzyme A thioesterase 1/2/4: DI49_3034.
  Linoleoyl-CoA => Linoleate. Linoleoyl-CoA + H2O <=> CoA + Linoleate (R08177, EC 3.1.2.2). Catalysed by acyl-coenzyme A thioesterase 1/2/4: DI49_3034.
  (9Z,12Z,15Z)-Octadecatrienoyl-CoA => (9Z,12Z,15Z)-Octadecatrienoic acid. (9Z,12Z,15Z)-Octadecatrienoyl-CoA + H2O <=> CoA + (9Z,12Z,15Z)-Octadecatrienoic acid (R08178, EC 3.1.2.2). Catalysed by acyl-coenzyme A thioesterase 1/2/4: DI49_3034.
  Stearoyl-CoA => Octadecanoic acid. Stearoyl-CoA + H2O <=> CoA + Octadecanoic acid (R08174, EC 3.1.2.2). Catalysed by acyl-coenzyme A thioesterase 1/2/4: DI49_3034.
  Eicosanoyl-CoA => Icosanoic acid. Eicosanoyl-CoA + H2O <=> CoA + Icosanoic acid (R08175, EC 3.1.2.2). Catalysed by acyl-coenzyme A thioesterase 1/2/4: DI49_3034.
  (5Z,8Z,11Z,14Z,17Z)-Icosapentaenoyl-CoA => (5Z,8Z,11Z,14Z,17Z)-Icosapentaenoic acid. (5Z,8Z,11Z,14Z,17Z)-Icosapentaenoyl-CoA + H2O <=> CoA + (5Z,8Z,11Z,14Z,17Z)-Icosapentaenoic acid (R08179, EC 3.1.2.2). Catalysed by acyl-coenzyme A thioesterase 1/2/4: DI49_3034.
  8,11,14-Eicosatrienoyl-CoA => Dihomo-gamma-linolenate. 8,11,14-Eicosatrienoyl-CoA + H2O <=> CoA + Dihomo-gamma-linolenate (R08182, EC 3.1.2.2). Catalysed by acyl-coenzyme A thioesterase 1/2/4: DI49_3034.
  Arachidonyl-CoA => Arachidonate. Arachidonyl-CoA + H2O <=> CoA + Arachidonate (R08183, EC 3.1.2.2). Catalysed by acyl-coenzyme A thioesterase 1/2/4: DI49_3034.
  Palmitoyl-CoA => Palmitoleoyl-CoA. Palmitoyl-CoA + 2 Ferrocytochrome b5 + Oxygen + 2 H+ <=> Palmitoleoyl-CoA + 2 Ferricytochrome b5 + 2 H2O (R12173, EC 1.14.19.1). Catalysed by stearoyl-CoA desaturase (Delta-9 desaturase): DI49_1913.

[Modules complete in this genome]
  Fatty acid elongation in endoplasmic reticulum (M00415)
